Type III secretion system in Rhodobacter capsulatus SB 1003

Genome GCF_000021865.1 (Alphaproteobacteria); 5 of 37 orthologous groups present.

- MltE, Lytic murein transglycosylase or regulatory protein (may contain LysM/invasin domain), includes type III secretion system proteins IagB/IpgF/YsaH (COG0741): RCAP_RS01940 (WP_023910869.1, 648 aa), RCAP_RS02525 (WP_013066242.1, 291 aa), RCAP_RS05885 (WP_013066916.1, 155 aa)
- SctL, Flagellar biosynthesis/Type III secretion system stator protein FliH/YscL/OrgB/HrpE, SctL family (COG1317): RCAP_RS17225 (WP_013069177.1, 201 aa)
- SctN, Flagellar biosynthesis/Type III secretion system ATPase FliI/YscN/InvC/EscN, SctN family (COG1157): RCAP_RS17430 (WP_037090900.1, 438 aa)
- SctQ, Flagellar biosynthesis/Type III secretion system protein FliN/YscQ/SpaO/HrcQ, SctQ family (COG1886): RCAP_RS17220 (WP_013069176.1, 90 aa)
- YopM, Type III secretion system effector YopM, contains leucine-rich repeats (COG4886): RCAP_RS19410 (WP_013068702.1, 376 aa)
Not found in this genome: FlgN (COG3418), LcrH (COG6021), LcrQ (COG6030), SctA (COG6009), SctB (COG6010), SctD (COG6011), SctE (COG5613), SctF (COG6012), SctG (COG3126), SctI (COG6013), SctJ (COG4669), SctK (COG6014), SctO (COG6015), SctP (COG6016), SctR (COG4790), SctS (COG4794), SctT (COG4791), SctU (COG4792), SctV (COG4789), SctW (COG6017), SycN (COG6023), TyeA (COG6024), YlqH (COG2257), YopE (COG6025), YopH (COG5599), YopP (COG6026), YopR (COG6028), YopT (COG6029), YscB (COG6020), YscE (COG6019), YscG (COG6018), YscX (COG6022)
